# Lipid metabolism > phytosterol biosynthesis > plant sterol pathway > cyclopropylsterol isomerase (CPI)

Organism: Trifolium pratense
Source: MapMan bin assignment (PLAZA 5.0)

Genes assigned to this bin (1):
- TPR.G26132

Identifier: 5.5.1.8
Parent bin: Lipid metabolism > phytosterol biosynthesis > plant sterol pathway
